# Protein homeostasis > autophagy > phagophore expansion > ATG12-ATG5-ATG16 conjugation system > ubiquitin-fold protein (ATG12)

Organism: Erigeron canadensis
Source: MapMan bin assignment (PLAZA 5.0)

Genes assigned to this bin (1):
- ECA232G1087

Identifier: 19.3.3.3.1
Parent bin: Protein homeostasis > autophagy > phagophore expansion > ATG12-ATG5-ATG16 conjugation system
